Cholesterol metabolism in Papio anubis

Class: Steroid metabolism. Proteins placed by automatic annotation (unreviewed entries).

Member: ferredoxin--NAD(P)(+) reductase (naphthalene dioxygenase ferredoxin-specific) (EC 1.18.1.7); ferredoxin--NADP(+) reductase (EC 1.18.1.2); adrenodoxin-NADP(+) reductase (EC 1.18.1.6). Genes: ENSPANG00000020236.3 (A0A096NSR9)
  2 reduced [2Fe-2S]-[ferredoxin] + NADP(+) + H(+) = 2 oxidized [2Fe-2S]-[ferredoxin] + NADPH [RHEA:20125]
  2 reduced [adrenodoxin] + NADP(+) + H(+) = 2 oxidized [adrenodoxin] + NADPH [RHEA:42312]
Member: cholesterol monooxygenase (side-chain-cleaving) (EC 1.14.15.6). Genes: CYP11A1 (A0A096NMQ3)
  (22R)-hydroxycholesterol + 2 reduced [adrenodoxin] + O2 + 2 H(+) = (20R,22R)-20,22-dihydroxycholesterol + 2 oxidized [adrenodoxin] + H2O [RHEA:34339]
  6 reduced [adrenodoxin] + cholesterol + 3 O2 + 6 H(+) = 4-methylpentanal + pregnenolone + 6 oxidized [adrenodoxin] + 4 H2O [RHEA:35739]
  (20R,22R)-20,22-dihydroxycholesterol + 2 reduced [adrenodoxin] + O2 + 2 H(+) = 4-methylpentanal + pregnenolone + 2 oxidized [adrenodoxin] + 2 H2O [RHEA:34343]
  2 reduced [adrenodoxin] + cholesterol + O2 + 2 H(+) = (22R)-hydroxycholesterol + 2 oxidized [adrenodoxin] + H2O [RHEA:34335]
Member: adrenodoxin-NADP(+) reductase (EC 1.18.1.6). Genes: ENSPANG00000020236.3 (A0A2I3N6X7)
  2 reduced [adrenodoxin] + NADP(+) + H(+) = 2 oxidized [adrenodoxin] + NADPH [RHEA:42312]
Member: adrenodoxin-NADP(+) reductase (EC 1.18.1.6); ferredoxin--NAD(P)(+) reductase (naphthalene dioxygenase ferredoxin-specific) (EC 1.18.1.7); ferredoxin--NADP(+) reductase (EC 1.18.1.2). Genes: ENSPANG00000020236.3 (A0A2I3MDD3)
  2 reduced [adrenodoxin] + NADP(+) + H(+) = 2 oxidized [adrenodoxin] + NADPH [RHEA:42312]
  2 reduced [2Fe-2S]-[ferredoxin] + NADP(+) + H(+) = 2 oxidized [2Fe-2S]-[ferredoxin] + NADPH [RHEA:20125]
Member: glucosylceramidase (EC 3.2.1.45); galactosylceramidase (EC 3.2.1.46). Genes: ENSPANG00000034253.2 (A0A2I3LPQ8)
  1-(beta-D-galactosyl)-N-dodecanoylsphing-4-enine + cholesterol = cholesteryl 3-beta-D-galactoside + N-dodecanoylsphing-4-enine [RHEA:70255]
  a beta-D-galactosyl-(1<->1')-N-acylsphing-4-enine + cholesterol = cholesteryl 3-beta-D-galactoside + an N-acylsphing-4-enine [RHEA:70235]
  beta-D-glucosyl-N-(9Z-octadecenoyl)-sphing-4E-enine + cholesterol = N-(9Z-octadecenoyl)-sphing-4-enine + cholesteryl 3-beta-D-glucoside [RHEA:58324]
  cholesteryl 3-beta-D-glucoside + H2O = cholesterol + D-glucose [RHEA:11956]
  a beta-D-glucosyl-(1<->1')-N-acylsphing-4-enine + H2O = an N-acylsphing-4-enine + D-glucose [RHEA:13269]
  a beta-D-galactosyl-(1<->1')-N-acylsphing-4-enine + H2O = D-galactose + an N-acylsphing-4-enine [RHEA:14297]
  a beta-D-glucosyl-(1<->1')-N-acylsphing-4-enine + cholesterol = cholesteryl 3-beta-D-glucoside + an N-acylsphing-4-enine [RHEA:58264]
  beta-D-glucosyl-(1<->1)-N-octadecanoylsphing-4-enine + cholesterol = cholesteryl 3-beta-D-glucoside + N-octadecanoylsphing-4-enine [RHEA:70311]
  beta-D-glucosyl-N-octanoylsphing-4E-enine + cholesterol = N-octanoylsphing-4-enine + cholesteryl 3-beta-D-glucoside [RHEA:70303]
  beta-D-glucosyl-(1<->1')-N-(15Z-tetracosenoyl)-sphing-4-enine + cholesterol = N-(15Z-tetracosenoyl)-sphing-4-enine + cholesteryl 3-beta-D-glucoside [RHEA:70315]
  beta-D-glucosyl-N-dodecanoylsphing-4-enine + cholesterol = N-dodecanoylsphing-4-enine + cholesteryl 3-beta-D-glucoside [RHEA:70307]
  beta-D-xylosyl-(1<->1')-N-(9Z-octadecenoyl)-sphing-4-enine + cholesterol = cholesteryl 3-beta-D-xyloside + N-(9Z-octadecenoyl)-sphing-4-enine [RHEA:70251]
  a beta-D-xylosyl-(1<->1')-N-acylsphing-4-enine + cholesterol = cholesteryl 3-beta-D-xyloside + an N-acylsphing-4-enine [RHEA:70239]
Other members. Genes: ENSPANG00000007579.3 (A0A096N0P1)
